One subsystem of EMBL GEMs Pedobacter oryzae DSM 19973, a genome-scale metabolic model of Pedobacter oryzae DSM 19973: 5 reactions and 6 genes.
The model file names no subsystems; reactions are grouped by the subsystem or pathway that their identifiers have in BiGG, VMH, KEGG or MetaCyc, so a group may be only a fragment of its pathway.

1. Malic enzyme (NADP), EC 1.1.1.40
   L-Malate + Nicotinamide adenine dinucleotide phosphate → CO2 + Nicotinamide adenine dinucleotide phosphate - reduced + Pyruvate  (cytosol)
   Genes: WP_026897778.1

2. Inorganic diphosphatase, EC 3.6.1.1
   H2O + Diphosphate → H+ + 2 Phosphate  (cytosol)
   Genes: WP_026896812.1 or WP_026898463.1 or WP_026899121.1

3. Inorganic triphosphatase, EC 3.6.1.25
   H2O + Inorganic triphosphate → H+ + Phosphate + Diphosphate  (cytosol)
   Genes: WP_026896812.1 or WP_026898463.1 or WP_026899121.1

4. Phosphoenolpyruvate carboxylase, EC 4.1.1.31
   CO2 + H2O + Phosphoenolpyruvate → H+ + Oxaloacetate + Phosphate  (cytosol)
   Genes: WP_026898698.1

5. Phosphoenolpyruvate carboxykinase, EC 4.1.1.49
   ATP + Oxaloacetate → ADP + CO2 + Phosphoenolpyruvate  (cytosol)
   Genes: WP_026897665.1

Genes: WP_026897778.1, WP_026896812.1, WP_026898463.1, WP_026899121.1, WP_026898698.1, WP_026897665.1

Subsystem: Anaplerotic Reactions